Organism: Rhizobium giardinii. Proteins placed by automatic annotation (unreviewed entries).

Member: glycine hydroxymethyltransferase (EC 2.1.2.1); D-alanine 2-hydroxymethyltransferase (EC 2.1.2.7). Genes: glyA (GGD55_005135, A0A7W8UFG3)
  (6R)-5,10-methylene-5,6,7,8-tetrahydrofolate + glycine + H2O = (6S)-5,6,7,8-tetrahydrofolate + L-serine [RHEA:15481]
  (6R)-5,10-methylene-5,6,7,8-tetrahydrofolate + D-alanine + H2O = 2-methylserine + (6S)-5,6,7,8-tetrahydrofolate [RHEA:10064]
Member: methylenetetrahydrofolate reductase (NADH) (EC 1.5.1.54); methylenetetrahydrofolate reductase [NAD(P)H] (EC 1.5.1.20). Genes: GGD55_000730 (A0A7W8U739), GGD55_001634 (A0A7W8X7T7)
  (6S)-5-methyl-5,6,7,8-tetrahydrofolate + NAD(+) = (6R)-5,10-methylene-5,6,7,8-tetrahydrofolate + NADH + H(+) [RHEA:19821]
Member: formate--tetrahydrofolate ligase (EC 6.3.4.3). Genes: fhs (GGD55_000959, A0A7W8X8A4)
  (6S)-5,6,7,8-tetrahydrofolate + formate + ATP = (6R)-10-formyltetrahydrofolate + ADP + phosphate [RHEA:20221]
Member: methylenetetrahydrofolate dehydrogenase (NADP(+)) (EC 1.5.1.5); methenyltetrahydrofolate cyclohydrolase (EC 3.5.4.9). Genes: folD (GGD55_000564, A0A7W8U6Z6)
  (6R)-5,10-methylene-5,6,7,8-tetrahydrofolate + NADP(+) = (6R)-5,10-methenyltetrahydrofolate + NADPH [RHEA:22812]
  (6R)-5,10-methenyltetrahydrofolate + H2O = (6R)-10-formyltetrahydrofolate + H(+) [RHEA:23700]
Member: methenyltetrahydrofolate cyclohydrolase (EC 3.5.4.9); methylenetetrahydrofolate dehydrogenase (NADP(+)) (EC 1.5.1.5). Genes: folD (GGD55_005783, A0A7W8UGP8), folD (GGD55_005480, A0A7W8UIC0)
  (6R)-5,10-methenyltetrahydrofolate + H2O = (6R)-10-formyltetrahydrofolate + H(+) [RHEA:23700]
  (6R)-5,10-methylene-5,6,7,8-tetrahydrofolate + NADP(+) = (6R)-5,10-methenyltetrahydrofolate + NADPH [RHEA:22812]

Pathway: tetrahydrofolate interconversion (one-carbon metabolism) in Rhizobium giardinii.
